Organism: Mus musculus (translated from human by orthology)
Evidence: text mining, prediction, high-throughput screens or automatic expansion of pathway diagrams; not curated as such by hand

Text-mined or predicted regulation:
- Egf (Pro-epidermal growth factor) acts on [this gene product] [BEL-Large-Corpus; PMID 17081983]
- [this gene product] induces transcription of [this gene product] [ExTRI; PMID 21665992]
- Transcription factors without a cited paper, each regulates transcription of [this gene product]: Cebpa, Ctcf, E2f4, Esr1, Ets1, Gata2, Hnf4a, Mitf, Tal1, Tfap2c [PAZAR, DoRothEA confidence D]; Egr1 [HOCOMOCO, PAZAR, DoRothEA confidence C]; Fosl2 [ENCODE-proximal]; Mbd3, Thap1 [ReMap, DoRothEA confidence D]; Znf740 [ARACNe-GTEx, ReMap, DoRothEA confidence C]

Target: Zfp512b
Identifier: B7ZCR6